Organism: Streptomyces afghaniensis 772. Proteins placed by automatic annotation (unreviewed entries).

Sub-pathway: pyridoxal 5'-phosphate from pyridoxine 5'-phosphate
Step 1 of 1: pyridoxal 5'-phosphate synthase (EC 1.4.3.5). Genes: pdxH (STAFG_7494, S4MG05)
  pyridoxine 5'-phosphate + O2 = pyridoxal 5'-phosphate + H2O2 [RHEA:15149]
  pyridoxamine 5'-phosphate + O2 + H2O = pyridoxal 5'-phosphate + H2O2 + NH4(+) [RHEA:15817]

Pathway: pyridoxal 5'-phosphate salvage (cofactor metabolism) in Streptomyces afghaniensis 772.
